A KEGG organism pathway
Organism: Cryptomeria japonica (Japanese cedar) (Eukaryotes > Plants > other Seed plants > Cypress family)
Derived from the reference map by orthology, which does not show that the pathway is active here.

## Genes
131030098: SKP1-like protein 1B [K03094]
131030106: SKP1-like protein 1B [K03094]
131030791: SKP1-like protein 12 [K03094]
131030803: SKP1-like protein 1A [K03094]
131035426: SKP1-like protein 1 [K03094]
131035427: SKP1-like protein 14 [K03094]
131035439: SKP1-like protein 11 [K03094]
131035441: SKP1-like protein 12 [K03094]
131035442: SKP1-like protein 12 [K03094]
131039580: SKP1-like protein 1B [K03094]
131039895: SKP1-like protein 1A [K03094]
131039900: SKP1-like protein 1A [K03094]
131039903: SKP1-like protein 1A [K03094]
131039905: SKP1-like protein 1A [K03094]
131039907: SKP1-like protein 12 [K03094]
131039914: SKP1-like protein 12 [K03094]
131039922: SKP1-like protein 1A [K03094]
131039926: SKP1-like protein 12 [K03094]
131039929: SKP1-like protein 12 [K03094]
131039930: SKP1-like protein 12 [K03094]
131039935: SKP1-like protein 12 [K03094]
131047071: SKP1-like protein 1B [K03094]
131054491: SKP1-like protein 1B [K03094]
131054506: SKP1-like protein 1B [K03094]
131063699: SKP1-like protein 11 [K03094]
131063715: SKP1-like protein 11 [K03094]
131063728: SKP1-like protein 11 [K03094]
131074066: SKP1-like protein 1A [K03094]
131872619: SKP1-like protein 14 [K03094]
131872620: SKP1-like protein 1 [K03094]
131873409: SKP1-like protein 1 [K03094]
131067441: histone acetyltransferase HAC12 isoform X1 [K04498; EC 2.3.1.48]
131033844: transcription factor-like protein DPB isoform X1 [K04683]
131040969: transcription factor-like protein DPB [K04683]
131071741: histone deacetylase 19 [K06067; EC 3.5.1.98]
131071742: histone deacetylase 19 [K06067; EC 3.5.1.98]
131035072: ubiquitin-conjugating enzyme E2 8 [K06689; EC 2.3.2.23]
131071688: ubiquitin-conjugating enzyme E2 28 [K06689; EC 2.3.2.23]
131070933: probable UDP-N-acetylglucosamine--peptide N-acetylglucosaminyltransferase SEC isoform X1 [K09667; EC 2.4.1.255]
131049947: putative E3 ubiquitin-protein ligase RING1a isoform X1 [K10695; EC 2.3.2.27]
131029682: histone-binding protein MSI1 [K10752]
131050578: polycomb protein EED [K11462]
131045991: ubiquitin carboxyl-terminal hydrolase 2 isoform X1 [K11844; EC 3.4.19.12]
131046734: pre-rRNA-processing protein IPI1 [K14827]

This pathway is Polycomb repressive complex - Cryptomeria japonica (Japanese cedar).
KEGG pathway cjf03083
Class: Genetic Information Processing > Chromosome
